Organism: Allostella humosa. Proteins placed by automatic annotation (unreviewed entries).

Sub-pathway: menaquinol from 1,4-dihydroxy-2-naphthoate
Step 2 of 2: demethylmenaquinone methyltransferase (EC 2.1.1.163); 2-methoxy-6-polyprenyl-1,4-benzoquinol methylase (EC 2.1.1.201). Genes: ubiE (EDC65_2596, A0A3N1LIQ9)
  a 2-demethylmenaquinol + S-adenosyl-L-methionine = a menaquinol + S-adenosyl-L-homocysteine + H(+) [RHEA:42640]
  a 2-methoxy-6-(all-trans-polyprenyl)benzene-1,4-diol + S-adenosyl-L-methionine = a 5-methoxy-2-methyl-3-(all-trans-polyprenyl)benzene-1,4-diol + S-adenosyl-L-homocysteine + H(+) [RHEA:28286]

Pathway: menaquinone biosynthesis (quinol/quinone metabolism) in Allostella humosa.
